Organism: Gluconobacter kanchanaburiensis NBRC 103587. Proteins placed by automatic annotation (unreviewed entries).

Sub-pathway: dUMP from dCTP (dUTP route)
Step 1 of 2: dCTP deaminase (EC 3.5.4.13). Genes: dcd (GKA01_17280, A0A511B9W7)
  dCTP + H2O + H(+) = dUTP + NH4(+) [RHEA:22680]
Step 2 of 2: dUTP diphosphatase (EC 3.6.1.23). Genes: dut (GKA01_11430, A0A511B685)
  dUTP + H2O = dUMP + diphosphate + H(+) [RHEA:10248]

Pathway: dUMP biosynthesis (pyrimidine metabolism) in Gluconobacter kanchanaburiensis NBRC 103587.
